Pathway: Glycine, serine and threonine metabolism - Luteibacter aegosomatissinici
KEGG pathway laeo00260
Organism: Luteibacter aegosomatissinici (Prokaryotes > Bacteria > other Gammaproteobacteria > Luteibacter)
Derived from the reference map by orthology, which does not show that the pathway is active here.
Only part of this genome's gene assignments is listed here.
Class: Metabolism > Amino acid metabolism

## Glycine cleavage system (module M00621, complete in this genome)
1. Glycine + Lipoylprotein <=> [Protein]-S8-aminomethyldihydrolipoyllysine + CO2 (R03425, EC 1.4.4.2). Catalysed by glycine cleavage system P protein (glycine dehydrogenase): gcvP (L2Y97_08150).
2. [Protein]-S8-aminomethyldihydrolipoyllysine + Tetrahydrofolate <=> Dihydrolipoylprotein + 5,10-Methylenetetrahydrofolate + Ammonia (R04125, EC 2.1.2.10). Catalysed by glycine cleavage system T protein (aminomethyltransferase): gcvT (L2Y97_04450).
3. Dihydrolipoylprotein => Lipoylprotein. Dihydrolipoylprotein + NAD+ <=> Lipoylprotein + NADH + H+ (R03815, EC 1.8.1.4). Catalysed by dihydrolipoyl dehydrogenase: lpdA (L2Y97_13370), lpdA (L2Y97_14310), lpdA (L2Y97_19185).
4. From the substrate of step 2: Glycine + Tetrahydrofolate => Ammonia + 5,10-Methylenetetrahydrofolate. Glycine + Tetrahydrofolate + NAD+ <=> 5,10-Methylenetetrahydrofolate + Ammonia + CO2 + NADH + H+ (R01221, EC 1.4.1.27). Catalysed by glycine cleavage system P protein (glycine dehydrogenase): gcvP; dihydrolipoyl dehydrogenase: lpdA; glycine cleavage system T protein (aminomethyltransferase): gcvT; glycine cleavage system H protein: gcvH (L2Y97_04460).

## Serine biosynthesis, glycerate-3P => serine (module M00020, partly present)
1. 3-Phospho-D-glycerate <=> 3-Phosphonooxypyruvate. 3-Phospho-D-glycerate + NAD+ <=> 3-Phosphonooxypyruvate + NADH + H+ (R01513, EC 1.1.1.95). Catalysed by D-3-phosphoglycerate dehydrogenase / 2-oxoglutarate reductase: serA (L2Y97_06500).
2. 3-Phosphonooxypyruvate <=> O-Phospho-L-serine. O-Phospho-L-serine + 2-Oxoglutarate <=> 3-Phosphonooxypyruvate + L-Glutamate (R04173, EC 2.6.1.52). Catalysed by phosphoserine aminotransferase: serC (L2Y97_07105).
3. O-Phospho-L-serine => L-Serine. Reaction R00582.

## Further reactions
L-Aspartate => 4-Phospho-L-aspartate. ATP + L-Aspartate <=> ADP + 4-Phospho-L-aspartate (R00480, EC 2.7.2.4). Catalysed by bifunctional diaminopimelate decarboxylase / aspartate kinase: L2Y97_17615.
O-Phospho-L-homoserine => L-Threonine. O-Phospho-L-homoserine + H2O <=> L-Threonine + Orthophosphate (R01466, EC 4.2.3.1). Catalysed by threonine synthase: thrC (L2Y97_20790).
Glycine <=> L-Serine. 5,10-Methylenetetrahydrofolate + Glycine + H2O <=> Tetrahydrofolate + L-Serine (R00945, EC 2.1.2.1). Catalysed by glycine hydroxymethyltransferase: L2Y97_17760.
L-Serine + L-Homocysteine => L-Cystathionine. L-Serine + L-Homocysteine <=> L-Cystathionine + H2O (R01290, EC 4.2.1.22). Catalysed by cystathionine beta-synthase: L2Y97_04260.
L-Threonine <=> Glycine. L-Threonine <=> Glycine + Acetaldehyde (R00751, EC 4.1.2.48). Catalysed by threonine aldolase: ltaE (L2Y97_20515).
Glycine <=> L-2-Amino-3-oxobutanoic acid. Acetyl-CoA + Glycine <=> CoA + L-2-Amino-3-oxobutanoic acid (R00371, EC 2.3.1.29). Catalysed by glycine C-acetyltransferase: kbl (L2Y97_15215).
Aminoacetone => Methylglyoxal. Aminoacetone + H2O + Oxygen <=> Methylglyoxal + Ammonia + Hydrogen peroxide (R02529, EC 1.4.3.4). Catalysed by monoamine oxidase: L2Y97_00425, L2Y97_17525.
Glycine <=> L-Allothreonine. L-Allothreonine <=> Glycine + Acetaldehyde (R06171, EC 4.1.2.48). Catalysed by threonine aldolase: ltaE.
L-Threonine => L-2-Amino-3-oxobutanoic acid. L-Threonine + NAD+ <=> L-2-Amino-3-oxobutanoic acid + NADH + H+ (R01465, EC 1.1.1.103). Catalysed by threonine 3-dehydrogenase: tdh (L2Y97_15205).
L-Serine => L-Cysteine. L-Serine + Hydrogen sulfide <=> L-Cysteine + H2O (R00891, EC 4.2.1.22). Catalysed by cystathionine beta-synthase: L2Y97_04260.
L-Serine => L-Tryptophan. L-Serine + Indoleglycerol phosphate <=> L-Tryptophan + D-Glyceraldehyde 3-phosphate + H2O (R02722, EC 4.2.1.20). Catalysed by tryptophan synthase alpha chain: trpA (L2Y97_08530); tryptophan synthase beta chain: trpB (L2Y97_08525).
D-Glycerate <=> Hydroxypyruvate. D-Glycerate + NAD+ <=> Hydroxypyruvate + NADH + H+ (R01388, EC 1.1.1.81). Catalysed by glyoxylate/hydroxypyruvate/2-ketogluconate reductase: L2Y97_08495.
D-Glycerate <=> Hydroxypyruvate. D-Glycerate + NADP+ <=> Hydroxypyruvate + NADPH + H+ (R01392, EC 1.1.1.79, 1.1.1.81). Catalysed by glyoxylate/hydroxypyruvate/2-ketogluconate reductase: L2Y97_08495.
D-Glycerate => 3-Phospho-D-glycerate. ATP + D-Glycerate <=> ADP + 3-Phospho-D-glycerate (R01514, EC 2.7.1.31). Catalysed by D-glycerate 3-kinase: L2Y97_05985.
2-Phospho-D-glycerate <=> 3-Phospho-D-glycerate (R01518, EC 5.4.2.11). Catalysed by 2,3-bisphosphoglycerate-dependent phosphoglycerate mutase: gpmA (L2Y97_01515).

## Modules complete in this genome
Glycine cleavage system (M00621)
